Acetyl-CoA biosynthesis in Poritiphilus flavus

Class: Metabolic intermediate biosynthesis. Proteins placed by automatic annotation (unreviewed entries).

Sub-pathway: acetyl-CoA from acetate
Step 1 of 2: acetate kinase (EC 2.7.2.1). Genes: ackA (GTQ38_16670, A0A6L9EHD4)
  acetate + ATP = acetyl phosphate + ADP [RHEA:11352]
Step 2 of 2: phosphate acetyltransferase (EC 2.3.1.8). Genes: GTQ38_16665 (A0A6L9EGK1)
  acetyl-CoA + phosphate = acetyl phosphate + CoA [RHEA:19521]
